Organism: Weissella halotolerans DSM 20190. Proteins placed by automatic annotation (unreviewed entries).

Member: UDP-glucose 4-epimerase (EC 5.1.3.2). Genes: IV68_GL000661 (A0A0R2FYA2), IV68_GL001095 (A0A0R2G2M2)
  UDP-alpha-D-glucose = UDP-alpha-D-galactose [RHEA:22168]

Pathway: galactose metabolism (carbohydrate metabolism) in Weissella halotolerans DSM 20190.
